Organism: Erigeron canadensis
Source: MapMan bin assignment (PLAZA 5.0)

Genes assigned to this bin (1):
- ECA248G0897

MapMan bin: Protein biosynthesis > aminoacyl-tRNA synthetase activities > glutamyl-tRNA-dependent amidotransferase complex > component GatB
Identifier: 17.2.8.2
Parent bin: Protein biosynthesis > aminoacyl-tRNA synthetase activities > glutamyl-tRNA-dependent amidotransferase complex
